Tetrahydrofolate biosynthesis in Peptococcus niger

Class: Cofactor biosynthesis. Proteins placed by automatic annotation (unreviewed entries).

Sub-pathway: 2-amino-4-hydroxy-6-hydroxymethyl-7,8-dihydropteridine diphosphate from 7,8-dihydroneopterin triphosphate
Step 4 of 4: 2-amino-4-hydroxy-6-hydroxymethyldihydropteridine diphosphokinase (EC 2.7.6.3); dihydroneopterin aldolase (EC 4.1.2.25). Genes: SAMN04489866_106111 (A0A1G6XBU9)
  6-hydroxymethyl-7,8-dihydropterin + ATP = (7,8-dihydropterin-6-yl)methyl diphosphate + AMP + H(+) [RHEA:11412]
  7,8-dihydroneopterin = 6-hydroxymethyl-7,8-dihydropterin + glycolaldehyde [RHEA:10540]

Sub-pathway: 7,8-dihydrofolate from 2-amino-4-hydroxy-6-hydroxymethyl-7,8-dihydropteridine diphosphate and 4-aminobenzoate
Step 1 of 2: dihydropteroate synthase (EC 2.5.1.15). Genes: SAMN04489866_106110 (A0A1G6XC27)
  (7,8-dihydropterin-6-yl)methyl diphosphate + 4-aminobenzoate = 7,8-dihydropteroate + diphosphate [RHEA:19949]

Sub-pathway: 5,6,7,8-tetrahydrofolate from 7,8-dihydrofolate
Step 1 of 1: dihydrofolate reductase (EC 1.5.1.3). Genes: SAMN04489866_10460 (A0A1G6VJN5)
  (6S)-5,6,7,8-tetrahydrofolate + NADP(+) = 7,8-dihydrofolate + NADPH + H(+) [RHEA:15009]
